Gut microbiome atlas model msp_0226: Drug metabolism - other enzymes
Organism: Desulfovibrionaceae bacterium CIM:MAG 900 (metagenomic species pangenome msp_0226)
13 reactions.
The model file names no subsystems; reactions are grouped by the subsystem or pathway that their identifiers have in BiGG, VMH, KEGG or MetaCyc, so a group may be only a fragment of its pathway.

1. alpha-fluoro-beta-ureidopropionic acid amidohydrolase (rxn11756), EC 3.5.1.6
   H2O + 2 H+ + 2-Fluoro-3-ureidopropionic acid -> CO2 + NH3 + alpha-Fluoro-beta-alanine  (cytosol)

2. 5-fluorouridine:phosphate alpha-D-ribosyltransferase (rxn11757), EC 2.4.2.3
   Ribose 1-phosphate + 5-FU <-> Phosphate + H+ + 5-Fluorouridine  (cytosol)

3. ATP:5-fluorouridine 5'-phosphotransferase (rxn11760), EC 2.7.1.48
   ATP + 5-Fluorouridine <-> ADP + 5-Fluorouridine monophosphate  (cytosol)

4. 5-fluorouridine monophosphate:diphosphate (rxn11759), EC 2.4.2.10
   PRPP + 5-FU -> PPi + 5-Fluorouridine monophosphate  (cytosol)

5. ATP:5-fluorodeoxyuridine 5'-phosphotransferase (rxn11761), EC 2.7.1.21
   ATP + Floxuridine -> ADP + 5-Fluorodeoxyuridine monophosphate  (cytosol)

6. 6-thioinosine 5'-monophosphate:diphosphate (rxn11765), EC 2.4.2.8
   PRPP + Mercaptopurine <-> PPi + 6-Thioinosine 5'-monophosphate  (cytosol)

7. 6-thioinosine 5'-monophosphate:NAD+ oxidoreductase (rxn11768), EC 1.1.1.205
   H2O + NAD + 6-Thioinosine 5'-monophosphate <-> NADH + H+ + 6-Thioxanthine 5'-monophosphate  (cytosol)

8. 6-methylthiopurine 5'-monophosphate ribonucleotide:diphosphate (rxn11766), EC 2.4.2.8
   PRPP + 6-Methylmercaptopurine -> PPi + 6-Methylthioinosine-5'-monophosphate  (cytosol)

9. 6-thioguanosine monophosphate:diphosphate (rxn11773), EC 2.4.2.8
   PRPP + Thioguanine <-> PPi + 6-Thioguanosine monophosphate  (cytosol)

10. 6-thioxanthine 5'-monophosphate:L-glutamine amido-ligase (rxn11772), EC 6.3.5.2
   PPi + AMP + L-Glutamate + H+ + 6-Thioguanosine monophosphate -> H2O + ATP + L-Glutamine + 6-Thioxanthine 5'-monophosphate  (cytosol)

11. capecitabine hydrolase (rxn12023), EC 3.1.1.1
   H2O + Capecitabine -> CO2 + 5'-Deoxy-5-fluorocytidine + 1-Pentanol  (cytosol)

12. rxn12028, EC 3.1.1.1
   H2O + Irinotecan -> H+ + SN-38 + 1,4'-Bipiperidine-1'-carboxylic acid  (cytosol)

13. rxn12030, EC 3.1.1.1
   H2O + NPC -> H+ + SN-38 + 4-Amino-1-piperidinecarboxylic acid  (cytosol)